Organism: Trifolium pratense
Source: MapMan bin assignment (PLAZA 5.0)

Genes assigned to this bin (4):
TPR.G25318, TPR.G34242, TPR.G9101, TPR.G957

MapMan bin: Coenzyme metabolism > iron-sulfur cluster assembly machinery > mitochondrial ISC system > assembly phase > scaffold protein (ISU)
Identifier: 7.11.2.1.2
Parent bin: Coenzyme metabolism > iron-sulfur cluster assembly machinery > mitochondrial ISC system > assembly phase
